A KEGG organism pathway
Organism: Mus caroli (Ryukyu mouse) (Eukaryotes > Animals > Mammals > Rodents)
Genes are placed on KEGG's reference pathway by orthology. The organism may not use every step.

[Reactions]
2-Aminoethylphosphonate => CMP-2-aminoethylphosphonate. CTP + 2-Aminoethylphosphonate <=> Diphosphate + CMP-2-aminoethylphosphonate (R04247, EC 2.7.7.14). Catalysed by ethanolamine-phosphate cytidylyltransferase: Pcyt2 (110304589).
CMP-2-aminoethylphosphonate => Diacylglyceryl-2-aminoethylphosphonate. CMP-2-aminoethylphosphonate + 1,2-Diacyl-sn-glycerol <=> CMP + Diacylglyceryl-2-aminoethylphosphonate (R04920, EC 2.7.8.1). Catalysed by ethanolaminephosphotransferase: Selenoi (110294326); choline/ethanolamine phosphotransferase: Cept1 (110291241).
N-Trimethyl-2-aminoethylphosphonate => CMP-N-trimethyl-2-aminoethylphosphonate. CTP + N-Trimethyl-2-aminoethylphosphonate <=> Diphosphate + CMP-N-trimethyl-2-aminoethylphosphonate (R02590, EC 2.7.7.15). Catalysed by choline-phosphate cytidylyltransferase: Pcyt1b (110286653), Pcyt1a (110311362).
CMP-N-trimethyl-2-aminoethylphosphonate => Diacylglyceryl-N-trimethyl-2-aminoethylphosphonate. CMP-N-trimethyl-2-aminoethylphosphonate + 1,2-Diacyl-sn-glycerol <=> CMP + Diacylglyceryl-N-trimethyl-2-aminoethylphosphonate (R04922, EC 2.7.8.2). Catalysed by diacylglycerol cholinephosphotransferase: Chpt1 (110303094); choline/ethanolamine phosphotransferase: Cept1.

Name of this pathway: Phosphonate and phosphinate metabolism - Mus caroli (Ryukyu mouse)
KEGG pathway mcal00440
Class: Metabolism > Metabolism of other amino acids
